A KEGG organism pathway
Organism: Fervidobacterium ngatamarikiense (Prokaryotes > Bacteria > Thermotogota > Fervidobacterium)
Derived from the reference map by orthology, which does not show that the pathway is active here.
Only part of this genome's gene assignments is listed here.

## Genes
- glyA (JM64_04955): glycine hydroxymethyltransferase [K00600; EC 2.1.2.1]

Name of this pathway: Folate transport and metabolism - Fervidobacterium ngatamarikiense
KEGG pathway fng04981
Class: Organismal Systems > Digestive system
